Organism: Allokutzneria albata. Proteins placed by automatic annotation (unreviewed entries).

Member: phosphogluconate dehydratase (EC 4.2.1.12). Genes: edd (SAMN04489726_7410, A0A1H0CT38)
  6-phospho-D-gluconate = 2-dehydro-3-deoxy-6-phospho-D-gluconate + H2O [RHEA:17277]

Pathway: Entner-Doudoroff pathway (carbohydrate metabolism) in Allokutzneria albata.
